Organism: Solanum tuberosum
Source: MapMan bin assignment (PLAZA 5.0)

Genes assigned to this bin (1):
- LOC102598164 (pentatricopeptide repeat-containing protein At4g18520)

MapMan bin: RNA processing > organelle machinery > RNA modification > C-to-U RNA editing > PPR-type RNA editing factor activities > RNA editing factor (SEL1/PDM1)
Identifier: 16.11.3.3.4.39
Parent bin: RNA processing > organelle machinery > RNA modification > C-to-U RNA editing > PPR-type RNA editing factor activities
